Organism: Plasmodium malariae. Proteins placed by automatic annotation (unreviewed entries).

Member: 2-methoxy-6-polyprenyl-1,4-benzoquinol methylase (EC 2.1.1.201). Genes: PmUG01_04027500 (PMUG01_04027500, A0A1A8VPV0)
  a 2-methoxy-6-(all-trans-polyprenyl)benzene-1,4-diol + S-adenosyl-L-methionine = a 5-methoxy-2-methyl-3-(all-trans-polyprenyl)benzene-1,4-diol + S-adenosyl-L-homocysteine + H(+) [RHEA:28286]
Member: 4-hydroxy-3-methoxy-5-polyprenylbenzoate decarboxylase (EC 4.1.1.130). Genes: COQ4 (PMUG01_09021700, A0A1A8VZY5)
  a 4-hydroxy-3-methoxy-5-(all-trans-polyprenyl)benzoate + H(+) = a 2-methoxy-6-(all-trans-polyprenyl)phenol + CO2 [RHEA:81179]

Pathway: ubiquinone biosynthesis (cofactor biosynthesis) in Plasmodium malariae.
